Ergosterol biosynthesis in Nakaseomyces glabratus

Class: Steroid metabolism. Proteins placed by automatic annotation (unreviewed entries).

Sub-pathway: ergosterol from zymosterol
Step 1 of 5: sterol 24-C-methyltransferase (EC 2.1.1.41). Genes: ERG6 (Q56J91)
  zymosterol + S-adenosyl-L-methionine = fecosterol + S-adenosyl-L-homocysteine + H(+) [RHEA:21128]
